Fatty acid beta-oxidation in Vanilla planifolia

Class: Lipid metabolism. Proteins placed by automatic annotation (unreviewed entries).

Member: enoyl-CoA hydratase (EC 4.2.1.17); 3-hydroxybutyryl-CoA epimerase (EC 5.1.2.3); Delta(3)-Delta(2)-enoyl-CoA isomerase (EC 5.3.3.8). Genes: HPP92_008804 (A0A835RB53), HPP92_000518 (A0A835S2B2), HPP92_021678 (A0A835UJ80)
  a (3S)-3-hydroxyacyl-CoA = a (2E)-enoyl-CoA + H2O [RHEA:16105]
  a 4-saturated-(3S)-3-hydroxyacyl-CoA = a (3E)-enoyl-CoA + H2O [RHEA:20724]
  (3S)-3-hydroxybutanoyl-CoA = (3R)-3-hydroxybutanoyl-CoA [RHEA:21760]
  a (3E)-enoyl-CoA = a 4-saturated (2E)-enoyl-CoA [RHEA:45228]
  a (3Z)-enoyl-CoA = a 4-saturated (2E)-enoyl-CoA [RHEA:45900]
Other members. Genes: HPP92_000335 (A0A835RU94)
